Isopentenyl diphosphate biosynthesis via mevalonate pathway in Diversispora epigaea

Class: Isoprenoid biosynthesis. Proteins placed by automatic annotation (unreviewed entries).

Sub-pathway: isopentenyl diphosphate from (R)-mevalonate
Step 1 of 3: mevalonate kinase (EC 2.7.1.36). Genes: Glove_209g162 (A0A397IS03)
  (R)-mevalonate + ATP = (R)-5-phosphomevalonate + ADP + H(+) [RHEA:17065]
Step 3 of 3: diphosphomevalonate decarboxylase (EC 4.1.1.33). Genes: Glove_46g60 (A0A397JHT1)
  (R)-5-diphosphomevalonate + ATP = isopentenyl diphosphate + ADP + CO2 + phosphate [RHEA:23732]
